# Fatty acid elongation - Oikopleura dioica
KEGG pathway odo00062
Organism: Oikopleura dioica
Derived from the reference map by orthology, which does not show that the pathway is active here.
Only part of this genome's gene assignments is listed here.
Class: Metabolism > Lipid metabolism

[Reactions]
Palmitoyl-CoA => Hexadecanoic acid. Palmitoyl-CoA + H2O <=> CoA + Hexadecanoic acid (R01274, EC 3.1.2.22). Catalysed by palmitoyl-protein thioesterase: 145704575.
